Amino sugar and nucleotide sugar metabolism - Sturnira hondurensis
KEGG pathway shon00520
Organism: Sturnira hondurensis (Eukaryotes > Animals > Mammals > Chiroptera)
The steps and any description are KEGG's general ones. This genome's genes are matched to them by orthology.
Class: Metabolism > Carbohydrate metabolism

UDP-GlcNAc biosynthesis, eukaryotes, Fru-6P => UDP-GlcNAc (module M00892, complete in this genome):
(1) D-Fructose 6-phosphate => D-Glucosamine 6-phosphate. L-Glutamine + D-Fructose 6-phosphate <=> L-Glutamate + D-Glucosamine 6-phosphate (R00768, EC 2.6.1.16). Catalysed by glutamine---fructose-6-phosphate transaminase (isomerizing): GFPT1 (118988509), GFPT2 (118995104).
(2) D-Glucosamine 6-phosphate => N-Acetyl-D-glucosamine 6-phosphate. Acetyl-CoA + D-Glucosamine 6-phosphate <=> CoA + N-Acetyl-D-glucosamine 6-phosphate (R02058, EC 2.3.1.4). Catalysed by glucosamine-phosphate N-acetyltransferase: GNPNAT1 (118992405).
(3) N-Acetyl-D-glucosamine 6-phosphate <=> N-Acetyl-alpha-D-glucosamine 1-phosphate (R08193, EC 5.4.2.3). Catalysed by phosphoacetylglucosamine mutase: PGM3 (118982352).
(4) N-Acetyl-alpha-D-glucosamine 1-phosphate => UDP-N-acetyl-alpha-D-glucosamine. UTP + N-Acetyl-alpha-D-glucosamine 1-phosphate <=> Diphosphate + UDP-N-acetyl-alpha-D-glucosamine (R00416, EC 2.7.7.23). Catalysed by UDP-N-acetylglucosamine/UDP-N-acetylgalactosamine diphosphorylase: UAP1L1 (118980194), UAP1 (118979085).

UDP-Glc biosynthesis, Glc => UDP-Glc (module M00549, complete in this genome):
(1) alpha-D-Glucose => alpha-D-Glucose 6-phosphate. ATP + alpha-D-Glucose <=> ADP + alpha-D-Glucose 6-phosphate (R01786, EC 2.7.1.1, 2.7.1.2). Catalysed by hexokinase: HK1 (118975417), HKDC1 (118975418), HK3 (118999734), HK2 (119000113); glucokinase: GCK (118983459).
(2) alpha-D-Glucose 6-phosphate <=> D-Glucose 1-phosphate. D-Glucose 1-phosphate <=> alpha-D-Glucose 6-phosphate (R00959, EC 5.4.2.2). Catalysed by phosphoglucomutase: PGM1 (118985103); phosphoglucomutase / phosphopentomutase: PGM2 (118999651).
(3) D-Glucose 1-phosphate <=> UDP-glucose. UTP + D-Glucose 1-phosphate <=> Diphosphate + UDP-glucose (R00289, EC 2.7.7.9). Catalysed by UTP--glucose-1-phosphate uridylyltransferase: UGP2 (118988435).

GDP-Man biosynthesis, Man => GDP-Man (module M01015, complete in this genome):
(1) D-Mannose => D-Mannose 6-phosphate. ATP + D-Mannose <=> ADP + D-Mannose 6-phosphate (R01326, EC 2.7.1.1). Catalysed by hexokinase: HK1, HKDC1, HK3, HK2.
(2) D-Mannose 6-phosphate <=> D-Mannose 1-phosphate (R01818, EC 5.4.2.8). Catalysed by phosphomannomutase: PMM2 (118975741), PMM1 (119002338).
(3) D-Mannose 1-phosphate <=> GDP-mannose. GTP + D-Mannose 1-phosphate <=> Diphosphate + GDP-mannose (R00885, EC 2.7.7.13). Catalysed by mannose-1-phosphate guanylyltransferase: GMPPB (118989475), GMPPA (118975260).

GDP-L-Fuc biosynthesis, L-Fuc => GDP-L-Fuc (module M01001, complete in this genome):
(1) L-Fucose => L-Fucose 1-phosphate. ATP + L-Fucose <=> ADP + L-Fucose 1-phosphate (R03161, EC 2.7.1.52). Catalysed by fucokinase: FCSK (118999269).
(2) L-Fucose 1-phosphate <=> GDP-L-fucose. GTP + L-Fucose 1-phosphate <=> Diphosphate + GDP-L-fucose (R01951, EC 2.7.7.30). Catalysed by fucose-1-phosphate guanylyltransferase: FPGT (118984425).

UDP-Xyl/L-Ara biosynthesis, UDP-Glc => UDP-Xyl => UDP-L-Ala (module M00997, partly present):
(1) UDP-glucose => UDP-glucuronate. UDP-glucose + H2O + 2 NAD+ <=> UDP-glucuronate + 2 NADH + 2 H+ (R00286, EC 1.1.1.22). Catalysed by UDPglucose 6-dehydrogenase: UGDH (118999634).
(2) UDP-glucuronate => UDP-D-xylose. UDP-glucuronate <=> UDP-D-xylose + CO2 (R01384, EC 4.1.1.35). Catalysed by UDP-glucuronate decarboxylase: UXS1 (118992939).
(3) UDP-D-xylose <=> UDP-L-arabinose. Reaction R01473. No gene is listed for this step.

Further reactions:
* N-Acetyl-alpha-D-galactosamine 1-phosphate <=> UDP-N-acetyl-D-galactosamine. UTP + N-Acetyl-alpha-D-galactosamine 1-phosphate <=> Diphosphate + UDP-N-acetyl-D-galactosamine (R10183, EC 2.7.7.83). Catalysed by UDP-N-acetylglucosamine/UDP-N-acetylgalactosamine diphosphorylase: UAP1L1, UAP1.
* N-Acetyl-D-glucosamine => N-Acetyl-D-glucosamine 6-phosphate. ATP + N-Acetyl-D-glucosamine <=> ADP + N-Acetyl-D-glucosamine 6-phosphate (R01201, EC 2.7.1.59). Catalysed by N-acetylglucosamine kinase: NAGK (118988483).
* D-Fructose 6-phosphate <=> D-Mannose 6-phosphate. D-Mannose 6-phosphate <=> D-Fructose 6-phosphate (R00772, EC 5.3.1.8). Catalysed by mannose-6-phosphate isomerase: MPI (118987747).
* alpha-D-Galactose => alpha-D-Galactose 1-phosphate. ATP + alpha-D-Galactose <=> ADP + alpha-D-Galactose 1-phosphate (R01092, EC 2.7.1.6). Catalysed by galactokinase: GALK1 (119000477).
* UDP-glucose <=> UDP-alpha-D-galactose (R00291, EC 5.1.3.2). Catalysed by UDP-glucose 4-epimerase: GALE (118977816).
* D-Glucosamine 6-phosphate => D-Fructose 6-phosphate. D-Glucosamine 6-phosphate + H2O <=> D-Fructose 6-phosphate + Ammonia (R00765, EC 3.5.99.6). Catalysed by glucosamine-6-phosphate deaminase: 118990925, GNPDA1 (118998615), GNPDA2 (118978583).
* Chitin => N-Acetyl-D-glucosamine. Chitin + H2O <=> N-Acetyl-D-glucosamine + Chitin (R01206, EC 3.2.1.14). Catalysed by chitinase: CHIA (118982005).
* N-Acetyl-D-glucosamine <=> N-Acetyl-D-mannosamine (R01207, EC 5.1.3.8). Catalysed by N-acylglucosamine 2-epimerase: RENBP (118994301).
* N-Acetyl-D-mannosamine => N-Acetyl-D-mannosamine 6-phosphate. ATP + N-Acetyl-D-mannosamine <=> ADP + N-Acetyl-D-mannosamine 6-phosphate (R02705, EC 2.7.1.60). Catalysed by bifunctional UDP-N-acetylglucosamine 2-epimerase / N-acetylmannosamine kinase: GNE (118979592).
* N-Acetyl-D-glucosamine 6-phosphate => D-Glucosamine 6-phosphate. N-Acetyl-D-glucosamine 6-phosphate + H2O <=> D-Glucosamine 6-phosphate + Acetate (R02059, EC 3.5.1.25). Catalysed by N-acetylglucosamine-6-phosphate deacetylase: AMDHD2 (118978785).
* D-Glucosamine => D-Glucosamine 6-phosphate. ATP + D-Glucosamine <=> ADP + D-Glucosamine 6-phosphate (R01961, EC 2.7.1.1). Catalysed by hexokinase: HK1, HKDC1, HK3, HK2.
* Chitin => Chitobiose. Chitin + H2O <=> Chitobiose + Chitin (R02334, EC 3.2.1.14). Catalysed by chitinase: CHIA.
* Chitobiose => N-Acetyl-D-glucosamine. Chitobiose + H2O <=> 2 N-Acetyl-D-glucosamine (R00022, EC 3.2.1.52). Catalysed by hexosaminidase: HEXB (118977305), HEXA (118987781).
* alpha-D-Glucose 6-phosphate <=> beta-D-Fructose 6-phosphate (R02740, EC 5.3.1.9). Catalysed by glucose-6-phosphate isomerase: GPI (118976351).
* alpha-D-Glucose 6-phosphate <=> D-Fructose 6-phosphate (R13199, EC 5.3.1.9). Catalysed by glucose-6-phosphate isomerase: GPI.
* GDP-L-fucose <=> GDP-4-dehydro-6-deoxy-D-mannose. GDP-L-fucose + NADP+ <=> GDP-4-dehydro-6-deoxy-D-mannose + NADPH + H+ (R05692, EC 1.1.1.271). Catalysed by GDP-L-fucose synthase: GFUS (118988860).
* D-Fructose => D-Fructose 6-phosphate. ATP + D-Fructose <=> ADP + D-Fructose 6-phosphate (R00760, EC 2.7.1.1). Catalysed by hexokinase: HK1, HKDC1, HK3, HK2.
* N-Acetyl-D-galactosamine => N-Acetyl-alpha-D-galactosamine 1-phosphate. N-Acetyl-D-galactosamine + ATP <=> N-Acetyl-alpha-D-galactosamine 1-phosphate + ADP (R08967, EC 2.7.1.157). Catalysed by N-acetylgalactosamine kinase: GALK2 (118992603).

Other genes on the map:
* NANS (118979589): sialic acid synthase [K05304; EC 2.5.1.56, 2.5.1.57, 2.5.1.132]
* NANP (118993239): N-acylneuraminate-9-phosphatase [K01097; EC 3.1.3.29]
* NPL (118979227): N-acetylneuraminate lyase isoform X1 [K01639; EC 4.1.3.3]
* CMAS (118978367): N-acylneuraminate cytidylyltransferase isoform X1 [K21749; EC 2.7.7.43, 2.7.7.92]
* 118990669: cytidine monophosphate-N-acetylneuraminic acid hydroxylase isoform X1 [K08080; EC 1.14.18.2]
* CYB5R1 (119003931): NADH-cytochrome b5 reductase 1 [K00326; EC 1.6.2.2]
* CYB5R4 (118982280): cytochrome b5 reductase 4 isoform X1 [K00326; EC 1.6.2.2]
* CYB5R3 (118974923): NADH-cytochrome b5 reductase 3 isoform X1 [K00326; EC 1.6.2.2]
* CYB5R5 (118984964): NADH-cytochrome b5 reductase-like isoform X1 [K00326; EC 1.6.2.2]
* CYB5R2 (119001599): NADH-cytochrome b5 reductase 2 [K00326; EC 1.6.2.2]
* GMDS (119003489): GDP-mannose 4,6 dehydratase [K01711; EC 4.2.1.47]

Compounds on the reference map, across all species:
UDP-glucose; D-Glucose; UDP-N-acetyl-alpha-D-glucosamine; UDP-alpha-D-galactose; D-Fructose 6-phosphate; D-Fructose; GDP-mannose; D-Glucose 1-phosphate; CMP-N-acetylneuraminate; N-Acetyl-D-glucosamine; D-Mannose; UDP-glucuronate; D-Xylose; UDP-D-xylose; D-Glucuronate; UDP-N-acetyl-D-galactosamine; D-Arabinose; L-Arabinose; alpha-D-Glucose; N-Acetylneuraminate; D-Mannose 6-phosphate; GDP-L-fucose; D-Glucosamine; D-Galacturonate; D-Glucosamine 6-phosphate; N-Acetyl-D-glucosamine 6-phosphate; GDP-glucose; alpha-D-Galactose 1-phosphate; Chitin; ADP-glucose; CDP-glucose; UDP-D-galacturonate; D-Mannose 1-phosphate; N-Acetyl-D-mannosamine; alpha-D-Glucose 6-phosphate; Pectin; Chitosan; UDP-L-arabinose; GDP-D-mannuronate; alpha-D-Galactose; Ferricytochrome b5; Ferrocytochrome b5; L-Fucose; UDP-N-acetylmuramate; N-Acetyl-D-galactosamine; UDP-N-acetyl-D-mannosamine; CDP-4-dehydro-6-deoxy-D-glucose; GDP-4-dehydro-6-deoxy-D-mannose; UDP-apiose; Chitobiose; CDP-abequose; UDP-L-rhamnose; GDP-L-galactose; 1,4-beta-D-Xylan; Arabinan; N-Acetylmuramate; GDP-6-deoxy-D-talose; L-Fucose 1-phosphate; GDP-6-deoxy-D-mannose; N-Glycoloyl-neuraminate; CDP-3,6-dideoxy-D-glucose; CDP-3,6-dideoxy-D-mannose; CMP-N-glycoloylneuraminate; UDP-alpha-D-galactofuranose; beta-L-Arabinose 1-phosphate; 1-Phospho-alpha-D-galacturonate; UDP-4-dehydro-6-deoxy-D-glucose; N-Acetyl-D-mannosamine 6-phosphate; CDP-4-dehydro-3,6-dideoxy-D-glucose; N-Acetyl-alpha-D-glucosamine 1-phosphate; UDP-N-acetyl-2-amino-2-deoxy-D-glucuronate; UDP-2-acetamido-4-dehydro-2,6-dideoxyglucose; UDP-2-acetamido-4-amino-2,4,6-trideoxy-alpha-D-glucose; UDP-N-acetyl-3-(1-carboxyvinyl)-D-glucosamine; D-Glucuronate 1-phosphate; D-Glucosaminide; alpha-D-Glucosamine 1-phosphate; UDP-N-acetyl-D-mannosaminouronate; N-Acetylneuraminate 9-phosphate; D-Galactosamine 6-phosphate; UDP-6-sulfoquinovose; UDP-N-acetyl-D-galactosaminuronic acid; GDP-L-gulose; UDP-L-Ara4N; UDP-L-Ara4FN; UDP-L-Ara4O; Undecaprenyl phosphate alpha-L-Ara4FN; Undecaprenyl phosphate alpha-L-Ara4N; alpha-D-Arabinopyranose 1-phosphate; N-Acetylmuramic acid 6-phosphate; GDP-D-arabinopyranose; CDP-4-dehydro-3,6-dideoxy-D-glucose epimer; CDP-ascarylose; UDP-4-keto-rhamnose; N-Acetyl-alpha-D-galactosamine 1-phosphate; UDP-L-arabinofuranose; UDP-2,3-diacetamido-2,3-dideoxy-alpha-D-glucuronate; UDP-2,3-diacetamido-2,3-dideoxy-alpha-D-mannuronate; 1,6-Anhydro-N-acetyl-beta-muramate; UDP-2-acetamido-2,6-dideoxy-beta-L-arabino-hexos-4-ulose; UDP-4-amino-4,6-dideoxy-N-acetyl-beta-L-altrosamine; UDP-2,4-bis(acetamido)-2,4,6-trideoxy-beta-L-altropyranose; 2,4-Bis(acetamido)-2,4,6-trideoxy-beta-L-altropyranose; Pseudaminic acid; CMP-pseudaminic acid; UDP-N,N'-diacetylbacillosamine; UDP-2-acetamido-3-amino-2,3-dideoxy-alpha-D-glucuronate; UDP-2-acetamido-2-deoxy-alpha-D-ribo-hex-3-uluronate; N,N'-Diacetyllegionaminate; CMP-N,N'-diacetyllegionaminate; 2,4-Diacetamido-2,4,6-trideoxy-D-mannopyranose; GDP-4-amino-4,6-dideoxy-alpha-D-mannose; GDP-4-acetamido-4,6-dideoxy-alpha-D-mannose; 3-Deoxy-D-glycero-D-galacto-non-2-ulopyranosonate; N-Acetylmuramic acid alpha-1-phosphate; 3-Deoxy-D-glycero-D-galacto-non-2-ulopyranosonate 9-phosphate; CMP-3-deoxy-D-glycero-D-galacto-non-2-ulopyranosonate; alpha-D-Galactosamine 1-phosphate

Modules complete in this genome:
* UDP-Glc biosynthesis, Glc => UDP-Glc (M00549)
* UDP-GlcNAc biosynthesis, eukaryotes, Fru-6P => UDP-GlcNAc (M00892)
* UDP-GlcNAc biosynthesis, GlcNAc => UDP-GlcNAc (M01003)
* GDP-Man biosynthesis, Man => GDP-Man (M01015)
* GDP-L-Fuc biosynthesis, L-Fuc => GDP-L-Fuc (M01001)
* GDP-Man biosynthesis, Fru-6P => GDP-Man (M01000)

Related pathways:
* Glycolysis / Gluconeogenesis; Pentose and glucuronate interconversions; Fructose and mannose metabolism; Galactose metabolism; Ascorbate and aldarate metabolism; Starch and sucrose metabolism; N-Glycan biosynthesis; Neomycin, kanamycin and gentamicin biosynthesis
